MapMan bin: RNA processing > RNA homeostasis > Exon Junction complex (EJC) > peripheral components > component RNPS1
Species: Chenopodium quinoa
Database: MapMan bin assignment (MapMan store resource 546)
Identifier: 16.4.5.2.1
Parent bin: RNA processing > RNA homeostasis > Exon Junction complex (EJC) > peripheral components

Genes assigned to this bin (2):
- aur62039165-ra
- aur62043127-ra
